1,3-propanediol biosynthesis (engineered) in Ectocarpus subulatus
Subsystem of phaeogem Ectocarpus subulatus, a genome-scale metabolic model of Ectocarpus subulatus. It holds 6 reactions and 57 genes.

reaction | equation | compartment | EC | gene rule | PMID
GLUCOKIN-RXN: glucokinase | D-glucopyranose + ATP => D-glucopyranose 6-phosphate + ADP + H+ | cytosol | - | (EsuBft32_52) or (EsuBft1656_9) or (EsuBft437_17) or (EsuBft32_53) or (EsuBft32_54) | -
PGLUCISOM-RXN: beta-D-Glucose 6-phosphate ketol-isomerase | α-D-glucose 6-phosphate <=> β-D-fructofuranose 6-phosphate | cytosol | - | (EsuBft967_7) or (EsuBft63_27) or (EsuBft2514_2) or (EsuBft1651_2) or (EsuBft2331_2) or (EsuBft967_8) or (EsuBft967_9) or (EsuBft967_11) or (EsuBft967_10) or (EsuBft691_7) | -
6PFRUCTPHOS-RXN: 6-phosphofructokinase | ATP + β-D-fructofuranose 6-phosphate => H+ + ADP + β-D-fructofuranose 1,6-bisphosphate | cytosol | - | (EsuBft290_16) or (EsuBft1051_3) or (EsuBft266_3) or (EsuBft494_5) or (EsuBft124_24) or (EsuBft266_4) or (EsuBft290_18) or (EsuBft290_17) or (EsuBft290_19) | -
F16ALDOLASE-RXN: 1,6-Diphosphofructose aldolase | β-D-fructofuranose 1,6-bisphosphate <=> D-glyceraldehyde 3-phosphate + glycerone phosphate | cytosol | - | (EsuBft219_5) or (EsuBft560_6) or (EsuBft49_23) or (EsuBft409_4) or (EsuBft245_2) or (EsuBft554_22) or (EsuBft1507_7) or (EsuBft392_4) or (EsuBft554_21) or (EsuBft61_18) or (EsuBft219_7) or (EsuBft219_9) or (EsuBft392_5) or (EsuBft219_8) or (EsuBft219_6) | -
1.1.1.8-RXN: sn-Glycerol-3-phosphate:NAD+ 2-oxidoreductase | glycerone phosphate + NADH + H+ => NAD+ + sn-glycerol 3-phosphate | cytosol | - | (EsuBft1858_5) or (EsuBft568_12) or (EsuBft628_11) or (EsuBft174_11) or (EsuBft628_11 and EsuBft628_12) or (EsuBft142_14) or (EsuBft628_12) or (EsuBft142_14 and EsuBft568_12) or (EsuBft142_13) or (EsuBft1008_3) or (EsuBft2733_3) or (EsuBft173_2) or (EsuBft1858_6) or (EsuBft142_16) or (EsuBft2733_2) or (EsuBft173_4) or (EsuBft173_5) or (EsuBft142_15) or (EsuBft173_3) | -
RXN-14965: Glycerol-3-phosphate phosphohydrolase | sn-glycerol 3-phosphate + H2O => glycerol + phosphate | cytosol | - | EsuBft282_12 | -

Genes: EsuBft1858_5, EsuBft568_12, EsuBft628_11, EsuBft174_11, EsuBft628_12, EsuBft142_14, EsuBft142_13, EsuBft1008_3, EsuBft2733_3, EsuBft173_2, EsuBft1858_6, EsuBft142_16, EsuBft2733_2, EsuBft173_4, EsuBft173_5, EsuBft142_15, EsuBft173_3, EsuBft290_16, EsuBft1051_3, EsuBft266_3, EsuBft494_5, EsuBft124_24, EsuBft266_4, EsuBft290_18, EsuBft290_17, EsuBft290_19, EsuBft219_5, EsuBft560_6, EsuBft49_23, EsuBft409_4, EsuBft245_2, EsuBft554_22, EsuBft1507_7, EsuBft392_4, EsuBft554_21, EsuBft61_18, EsuBft219_7, EsuBft219_9, EsuBft392_5, EsuBft219_8, EsuBft219_6, EsuBft32_52, EsuBft1656_9, EsuBft437_17, EsuBft32_53, EsuBft32_54, EsuBft967_7, EsuBft63_27, EsuBft2514_2, EsuBft1651_2, EsuBft2331_2, EsuBft967_8, EsuBft967_9, EsuBft967_11, EsuBft967_10, EsuBft691_7, EsuBft282_12